Organism: Brassica oleracea
Source: MapMan bin assignment (PLAZA 5.0)

Genes assigned to this bin (5):
BolC4t21862H, BolC4t25262H, BolC4t25796H, BolC8t47619H, BolC8t50678H

MapMan bin: Protein biosynthesis > aminoacyl-tRNA synthetase activities > methionine-tRNA ligase
Identifier: 17.2.14
Parent bin: Protein biosynthesis > aminoacyl-tRNA synthetase activities
